Organism: Campylobacter corcagiensis. Proteins placed by automatic annotation (unreviewed entries).

Member: cytochrome-c oxidase (EC 7.1.1.9). Genes: ccoN (IMC76_04920, A0A7M1LDF0)
  4 Fe(II)-[cytochrome c] + O2 + 8 H(+)(in) = 4 Fe(III)-[cytochrome c] + 2 H2O + 4 H(+)(out) [RHEA:11436]
Other members. Genes: IMC76_04935 (A0A7M1LDP4)

Pathway: oxidative phosphorylation (energy metabolism) in Campylobacter corcagiensis.
